One subsystem of AGORA2 Enterococcus faecium ERR2221310, a genome-scale metabolic model of Enterococcus faecium ERR2221310, version 2.01: 53 reactions and 29 genes.

1. 2,3-Cyclic UMP 3-nucleotidohydrolase, EC 3.1.4.16
   2,3-cyclic UMP(1-) + Water -> 3-UMP(2-) + proton  (cytosol)
   Genes: ERR2221310.contigs.RAST.CDS.1154

2. 2,3-Cyclic CMP 3-nucleotidohydrolase, EC 3.1.4.16
   2,3-Cyclic CMP + Water -> 3-cmp + proton  (cytosol)
   Genes: ERR2221310.contigs.RAST.CDS.1154

3. 2,3-Cyclic AMP 3-nucleotidohydrolase, EC 3.1.4.16
   2,3-Cyclic AMP + Water -> 3-AMP(2-) + proton  (cytosol)
   Genes: ERR2221310.contigs.RAST.CDS.1154

4. 2,3-Cyclic GMP 3-nucleotidohydrolase, EC 3.1.4.16
   2,3-Cyclic GMP + Water -> 3-GMP + proton  (cytosol)
   Genes: ERR2221310.contigs.RAST.CDS.1154

5. Adenylate Kinase, EC 2.7.4.3
   AMP + ATP <-> 2 ADP  (cytosol)
   Genes: ERR2221310.contigs.RAST.CDS.3058

6. Adenylate Cyclase, EC 4.6.1.1
   ATP -> 3,5-cyclic AMP(1-) + Diphosphate  (cytosol)
   Genes: ERR2221310.contigs.RAST.CDS.544 or ERR2221310.contigs.RAST.CDS.544

7. ADPribose Diphosphatase, EC 3.6.1.13
   ADPribose + Water -> AMP + 2 proton + alpha-D-Ribose 5-phosphate  (cytosol)
   Genes: ERR2221310.contigs.RAST.CDS.1697

8. 3, 5-Bisphosphate Nucleotidase, EC 3.1.3.7, 3.1.3.97
   Water + adenosine 3,5-bismonophosphate(4-) -> AMP + hydrogenphosphate  (cytosol)

9. ATPcytidine 5-Phosphotransferase, EC 2.7.1.213, 2.7.1.48
   ATP + Cytidine -> ADP + CMP + proton  (cytosol)
   Genes: ERR2221310.contigs.RAST.CDS.1972

10. cytidine kinase (GTP), EC 2.7.1.213, 2.7.1.48
   Cytidine + GTP -> CMP + GDP + proton  (cytosol)
   Genes: ERR2221310.contigs.RAST.CDS.1972

11. Cytidylate Kinase (CMP), EC 2.7.4.14, 2.7.4.25
   ATP + CMP <-> ADP + CDP  (cytosol)
   Genes: ERR2221310.contigs.RAST.CDS.2897

12. Nucleoside-Diphosphate Kinase (ATP:CDP), EC 2.7.4.6
   ATP + CDP <-> ADP + CTP  (cytosol)
   Genes: ERR2221310.contigs.RAST.CDS.2601

13. ribonucleoside-triphosphate reductase (CTP), EC 1.17.4.2
   CTP + Reduced thioredoxin -> dCTP + Water + Oxidized thioredoxin  (cytosol)
   Genes: ERR2221310.contigs.RAST.CDS.2200

14. Nucleoside-Diphosphate Kinase (ATP:dCDP), EC 2.7.4.6
   ATP + dCDP <-> ADP + dCTP  (cytosol)
   Genes: ERR2221310.contigs.RAST.CDS.2601

15. Ribonucleoside-Diphosphate Reductase (CDP), EC 1.17.4.1
   CDP + Reduced thioredoxin -> dCDP + Water + Oxidized thioredoxin  (cytosol)
   Genes: ERR2221310.contigs.RAST.CDS.1232 and ERR2221310.contigs.RAST.CDS.1231 and ERR2221310.contigs.RAST.CDS.2622

16. Cytidylate Kinase (dCMP), EC 2.7.4.13, 2.7.4.14, 2.7.4.25
   ATP + dCMP <-> ADP + dCDP  (cytosol)
   Genes: ERR2221310.contigs.RAST.CDS.2897

17. Deoxyadenosine Kinase, EC 2.7.1.145, 2.7.1.74, 2.7.1.76
   ATP + 2-deoxyadenosine -> ADP + dAMP(2-) + proton  (cytosol)
   Genes: (ERR2221310.contigs.RAST.CDS.2048 or ERR2221310.contigs.RAST.CDS.211 or ERR2221310.contigs.RAST.CDS.1100) and (ERR2221310.contigs.RAST.CDS.1100 or ERR2221310.contigs.RAST.CDS.211 or ERR2221310.contigs.RAST.CDS.2048)

18. ATP:AMP Phosphotransferase Ec:2.7.4.11
   ATP + dAMP(2-) <-> ADP + dADP  (cytosol)
   Genes: ERR2221310.contigs.RAST.CDS.3058

19. guanylate kinase (GMPdATP), EC 2.7.4.8
   dATP + GMP <-> dADP + GDP  (cytosol)
   Genes: ERR2221310.contigs.RAST.CDS.687 or ERR2221310.contigs.RAST.CDS.1424

20. Nucleoside-Diphosphate Kinase (ATP:dADP), EC 2.7.4.6
   ATP + dADP <-> ADP + dATP  (cytosol)
   Genes: ERR2221310.contigs.RAST.CDS.2601

21. Deoxyuridine Kinase (ATP:Deoxyuridine), EC 2.7.1.145, 2.7.1.21
   ATP + Deoxyuridine -> ADP + dUMP + proton  (cytosol)
   Genes: ERR2221310.contigs.RAST.CDS.1786

22. Thymidylate Synthase, EC 2.1.1.45
   dUMP + 5,10-Methylenetetrahydrofolate -> 7,8-Dihydrofolate + dTMP  (cytosol)
   Genes: ERR2221310.contigs.RAST.CDS.2883

23. DTMP Kinase, EC 2.7.4.12, 2.7.4.13, 2.7.4.9
   ATP + dTMP -> ADP + dTDP  (cytosol)
   Genes: ERR2221310.contigs.RAST.CDS.2208

24. Nucleoside-Diphosphate Kinase (ATP:dTDP), EC 2.7.4.6
   ATP + dTDP <-> ADP + dTTP  (cytosol)
   Genes: ERR2221310.contigs.RAST.CDS.2601

25. Deoxyuridine Phosphorylase, EC 2.4.2.1, 2.4.2.2, 2.4.2.3, 2.4.2.4
   Deoxyuridine + hydrogenphosphate <-> 2-Deoxy-D-ribose 1-phosphate + uracil  (cytosol)
   Genes: (ERR2221310.contigs.RAST.CDS.3091 or ERR2221310.contigs.RAST.CDS.3090) or ERR2221310.contigs.RAST.CDS.3099

26. Nucleoside-Diphosphate Kinase (ATP:GDP), EC 2.7.4.6
   ATP + GDP <-> ADP + GTP  (cytosol)
   Genes: ERR2221310.contigs.RAST.CDS.2601

27. Nucleoside-Diphosphate Kinase (ATP:UDP), EC 2.7.4.6
   ATP + UDP <-> ADP + UTP  (cytosol)
   Genes: ERR2221310.contigs.RAST.CDS.2601

28. CTP Synthase (NH3), EC 6.3.4.2
   ATP + Ammonium + UTP -> ADP + CTP + 2 proton + hydrogenphosphate  (cytosol)
   Genes: ERR2221310.contigs.RAST.CDS.2227

29. UTPcytidine 5-phosphotransferase, EC 2.7.1.48
   Cytidine + UTP -> CMP + proton + UDP  (cytosol)
   Genes: ERR2221310.contigs.RAST.CDS.1972

30. ribonucleoside-triphosphate reductase (UTP), EC 1.17.4.2
   Reduced thioredoxin + UTP -> dUTP + Water + Oxidized thioredoxin  (cytosol)
   Genes: ERR2221310.contigs.RAST.CDS.2200

31. Nucleoside-Diphosphate Kinase (ATP:dUDP), EC 2.7.4.6
   ATP + dUDP <-> ADP + dUTP  (cytosol)
   Genes: ERR2221310.contigs.RAST.CDS.2601

32. Purine-Nucleoside Phosphorylase (Adenosine), EC 2.4.2.1
   Adenosine + hydrogenphosphate <-> Adenine + alpha-D-Ribose 1-phosphate  (cytosol)
   Genes: ERR2221310.contigs.RAST.CDS.3091 or ERR2221310.contigs.RAST.CDS.3090

33. adenine deaminase, EC 3.5.4.2
   Adenine + Water + proton -> Hypoxanthine + Ammonium  (cytosol)
   Genes: ERR2221310.contigs.RAST.CDS.2289

34. Purine-Nucleoside Phosphorylase (Xanthosine), EC 2.4.2.-, 2.4.2.1
   hydrogenphosphate + xanthosine <-> alpha-D-Ribose 1-phosphate + Xanthine  (cytosol)
   Genes: ERR2221310.contigs.RAST.CDS.3090 or ERR2221310.contigs.RAST.CDS.3091

35. Ribonucleoside-Diphosphate Reductase (ADP), EC 1.17.4.1
   ADP + Reduced thioredoxin -> dADP + Water + Oxidized thioredoxin  (cytosol)
   Genes: ERR2221310.contigs.RAST.CDS.1231 and ERR2221310.contigs.RAST.CDS.1232 and ERR2221310.contigs.RAST.CDS.2622

36. Ribonucleoside-Diphosphate Reductase (GDP), EC 1.17.4.1
   GDP + Reduced thioredoxin -> dGDP + Water + Oxidized thioredoxin  (cytosol)
   Genes: ERR2221310.contigs.RAST.CDS.1231 and ERR2221310.contigs.RAST.CDS.1232 and ERR2221310.contigs.RAST.CDS.2622

37. Deoxyguanylate Kinase (dGMP:ATP), EC 2.7.4.12, 2.7.4.13, 2.7.4.8
   ATP + dGMP <-> ADP + dGDP  (cytosol)
   Genes: ERR2221310.contigs.RAST.CDS.1424 or ERR2221310.contigs.RAST.CDS.687

38. Nucleoside-Diphosphate Kinase (ATP:dGDP), EC 2.7.4.6
   ATP + dGDP <-> ADP + dGTP  (cytosol)
   Genes: ERR2221310.contigs.RAST.CDS.2601

39. Nucleoside triphosphate tripolyhydrolase, EC 3.1.5.1
   dGTP + Water -> Deoxyguanosine + triphosphate(5-)  (cytosol)
   Genes: ERR2221310.contigs.RAST.CDS.1531

40. ATP:Deoxyguanosine 5-Phosphotransferase, EC 2.7.1.113
   ATP + Deoxyguanosine -> ADP + dGMP + proton  (cytosol)
   Genes: (ERR2221310.contigs.RAST.CDS.2048 or ERR2221310.contigs.RAST.CDS.211 or ERR2221310.contigs.RAST.CDS.1100) and (ERR2221310.contigs.RAST.CDS.2048 or ERR2221310.contigs.RAST.CDS.1100 or ERR2221310.contigs.RAST.CDS.211)

41. adenylate kinase (Inorganic triphosphate), EC 2.7.4.3
   AMP + triphosphate(5-) <-> ADP + Diphosphate  (cytosol)
   Genes: ERR2221310.contigs.RAST.CDS.3058

42. Ribonucleoside-Diphosphate Reductase (UDP), EC 1.17.4.1
   Reduced thioredoxin + UDP -> dUDP + Water + Oxidized thioredoxin  (cytosol)
   Genes: ERR2221310.contigs.RAST.CDS.2622 and ERR2221310.contigs.RAST.CDS.1232 and ERR2221310.contigs.RAST.CDS.1231

43. ribonucleoside-triphosphate reductase (ATP), EC 1.17.4.2
   ATP + Reduced thioredoxin -> dATP + Water + Oxidized thioredoxin  (cytosol)
   Genes: ERR2221310.contigs.RAST.CDS.2200

44. ribonucleoside-triphosphate reductase (GTP), EC 1.17.4.2
   GTP + Reduced thioredoxin -> dGTP + Water + Oxidized thioredoxin  (cytosol)
   Genes: ERR2221310.contigs.RAST.CDS.2200

45. Thymidine Kinase (ATP:Thymidine), EC 2.7.1.145, 2.7.1.21
   ATP + Thymidine -> ADP + dTMP + proton  (cytosol)
   Genes: ERR2221310.contigs.RAST.CDS.1786

46. uridylate kinase (UMP), EC 2.7.4.22
   ATP + UMP -> ADP + UDP  (cytosol)

47. Adenylosuccinate Synthase, EC 6.3.4.4
   L-aspartate + GTP + IMP -> N6-(1,2-Dicarboxyethyl)-AMP + GDP + 2 proton + hydrogenphosphate  (cytosol)
   Genes: ERR2221310.contigs.RAST.CDS.3127

48. ITPcytidine 5-phosphotransferase, EC 2.7.4.14
   Cytidine + ITP(3-) -> CMP + proton + IDP(3-)  (cytosol)
   Genes: ERR2221310.contigs.RAST.CDS.2897

49. Nucleoside-Diphosphate Kinase (ATP:IDP), EC 2.7.4.6
   ATP + IDP(3-) <-> ADP + ITP(3-)  (cytosol)
   Genes: ERR2221310.contigs.RAST.CDS.2601

50. Guanylate Kinase (GMP:ATP), EC 2.7.4.8
   ATP + GMP <-> ADP + GDP  (cytosol)
   Genes: ERR2221310.contigs.RAST.CDS.687 or ERR2221310.contigs.RAST.CDS.1424

51. GMP Reductase, EC 1.7.1.7
   GMP + 2 proton + Nicotinamide adenine dinucleotide phosphate - reduced -> IMP + Nicotinamide adenine dinucleotide phosphate + Ammonium  (cytosol)
   Genes: ERR2221310.contigs.RAST.CDS.2784

52. IMP Dehydrogenase, EC 1.1.1.205
   Water + IMP + Nicotinamide adenine dinucleotide -> proton + Nicotinamide adenine dinucleotide - reduced + Xanthosine 5-phosphate  (cytosol)
   Genes: ERR2221310.contigs.RAST.CDS.3154

53. GMP Synthase, EC 6.3.5.2
   ATP + L-glutamine + Water + Xanthosine 5-phosphate -> AMP + L-glutamate + GMP + 2 proton + Diphosphate  (cytosol)
   Genes: ERR2221310.contigs.RAST.CDS.3104

Genes: ERR2221310.contigs.RAST.CDS.1154, ERR2221310.contigs.RAST.CDS.2289, ERR2221310.contigs.RAST.CDS.3058, ERR2221310.contigs.RAST.CDS.544, ERR2221310.contigs.RAST.CDS.1697, ERR2221310.contigs.RAST.CDS.3127, ERR2221310.contigs.RAST.CDS.2227, ERR2221310.contigs.RAST.CDS.1972, ERR2221310.contigs.RAST.CDS.2897, ERR2221310.contigs.RAST.CDS.2048, ERR2221310.contigs.RAST.CDS.211, ERR2221310.contigs.RAST.CDS.1100, ERR2221310.contigs.RAST.CDS.1424, ERR2221310.contigs.RAST.CDS.687, ERR2221310.contigs.RAST.CDS.2208, ERR2221310.contigs.RAST.CDS.1786, ERR2221310.contigs.RAST.CDS.3091, ERR2221310.contigs.RAST.CDS.3090, ERR2221310.contigs.RAST.CDS.3099, ERR2221310.contigs.RAST.CDS.2784, ERR2221310.contigs.RAST.CDS.3104, ERR2221310.contigs.RAST.CDS.3154, ERR2221310.contigs.RAST.CDS.2601, ERR2221310.contigs.RAST.CDS.1531, ERR2221310.contigs.RAST.CDS.1231, ERR2221310.contigs.RAST.CDS.1232, ERR2221310.contigs.RAST.CDS.2622, ERR2221310.contigs.RAST.CDS.2200, ERR2221310.contigs.RAST.CDS.2883

Subsystem: Nucleotide interconversion